Organism: Pontibacter akesuensis. Proteins placed by automatic annotation (unreviewed entries).

Sub-pathway: 7,8-dihydroneopterin triphosphate from GTP
Step 1 of 1: GTP cyclohydrolase I (EC 3.5.4.16). Genes: folE (SAMN04487941_2651, A0A1I7JAU0)
  GTP + H2O = 7,8-dihydroneopterin 3'-triphosphate + formate + H(+) [RHEA:17473]

Pathway: 7,8-dihydroneopterin triphosphate biosynthesis (cofactor biosynthesis) in Pontibacter akesuensis.
